# Methane metabolism - Flagellimonas lutaonensis
KEGG pathway mlt00680
Organism: Flagellimonas lutaonensis (Prokaryotes > Bacteria > Bacteroidota > Flagellimonas)
Projected from a reference pathway through KEGG orthologs, so not all of it need apply to this organism.
Class: Metabolism > Energy metabolism

## Serine biosynthesis, glycerate-3P => serine (module M00020, partly present)
(1) 3-Phospho-D-glycerate => 3-Phosphonooxypyruvate. 3-Phospho-D-glycerate + NAD+ <=> 3-Phosphonooxypyruvate + NADH + H+ (R01513, EC 1.1.1.95). Catalysed by D-3-phosphoglycerate dehydrogenase / 2-oxoglutarate reductase: VC82_1684, VC82_37.
(2) 3-Phosphonooxypyruvate => O-Phospho-L-serine. O-Phospho-L-serine + 2-Oxoglutarate <=> 3-Phosphonooxypyruvate + L-Glutamate (R04173, EC 2.6.1.52). Catalysed by phosphoserine aminotransferase: VC82_2716.
(3) O-Phospho-L-serine => L-Serine. Reaction R00582. No gene is listed for this step.

## Formaldehyde assimilation, xylulose monophosphate pathway (module M00344, partly present)
(1) Formaldehyde => Glycerone. Reaction R01440. No gene is listed for this step.
(2) Glycerone => Glycerone phosphate. Reaction R01011. No gene is listed for this step.
(3) Glycerone phosphate <=> D-Fructose 1,6-bisphosphate. D-Fructose 1,6-bisphosphate <=> Glycerone phosphate + D-Glyceraldehyde 3-phosphate (R01068, EC 4.1.2.13). Catalysed by fructose-bisphosphate aldolase, class II: VC82_2123.
(4) D-Fructose 1,6-bisphosphate => D-Fructose 6-phosphate. D-Fructose 1,6-bisphosphate + H2O <=> D-Fructose 6-phosphate + Orthophosphate (R00762, EC 3.1.3.11). Catalysed by fructose-1,6-bisphosphatase I: VC82_1670.

## Further reactions
* Glycine => L-Serine. 5,10-Methylenetetrahydrofolate + Glycine + H2O <=> Tetrahydrofolate + L-Serine (R00945, EC 2.1.2.1). Catalysed by glycine hydroxymethyltransferase: VC82_3004.
* 2-Phospho-D-glycerate <=> Phosphoenolpyruvate. 2-Phospho-D-glycerate <=> Phosphoenolpyruvate + H2O (R00658, EC 4.2.1.11). Catalysed by enolase 1/2/3: VC82_739.
* Phosphoenolpyruvate => Oxaloacetate. Orthophosphate + Oxaloacetate <=> H2O + Phosphoenolpyruvate + CO2 (R00345, EC 4.1.1.31). Catalysed by phosphoenolpyruvate carboxylase: VC82_2220.
* Oxaloacetate => (S)-Malate. (S)-Malate + NAD+ <=> Oxaloacetate + NADH + H+ (R00342, EC 1.1.1.37). Catalysed by malate dehydrogenase: VC82_669.
* Coenzyme M 7-mercaptoheptanoylthreonine-phosphate heterodisulfide => Coenzyme B + Coenzyme M. Coenzyme M 7-mercaptoheptanoylthreonine-phosphate heterodisulfide + Dihydromethanophenazine <=> Coenzyme B + Coenzyme M + Methanophenazine (R04540, EC 1.8.98.1). Catalysed by heterodisulfide reductase subunit D: VC82_2479.
* Acetate <=> Acetyl phosphate. ATP + Acetate <=> ADP + Acetyl phosphate (R00315, EC 2.7.2.1). Catalysed by acetate kinase: VC82_562.
* Acetyl phosphate <=> Acetyl-CoA. Acetyl-CoA + Orthophosphate <=> CoA + Acetyl phosphate (R00230, EC 2.3.1.8). Catalysed by phosphate acetyltransferase: VC82_563.
* Acetate <=> Acetyl-CoA. ATP + Acetate + CoA <=> AMP + Diphosphate + Acetyl-CoA (R00235, EC 6.2.1.1). Catalysed by acetyl-CoA synthetase: VC82_2557.
* (2R)-3-Sulfolactate => 3-Sulfopyruvate. (2R)-3-Sulfolactate + NAD+ <=> 3-Sulfopyruvate + NADH + H+ (R07136, EC 1.1.1.37). Catalysed by malate dehydrogenase: VC82_669.
* D-Fructose 6-phosphate => D-Fructose 1,6-bisphosphate. ATP + D-Fructose 6-phosphate <=> ADP + D-Fructose 1,6-bisphosphate (R00756, EC 2.7.1.11). Catalysed by 6-phosphofructokinase 1: VC82_1858, VC82_2471; 6-phosphofructokinase 2: VC82_584.
* L-Serine => 5,10-Methylenetetrahydromethanopterin. L-Serine + 5,6,7,8-Tetrahydromethanopterin <=> 5,10-Methylenetetrahydromethanopterin + Glycine + H2O (R09099, EC 2.1.2.1). Catalysed by glycine hydroxymethyltransferase: VC82_3004.
* 2-Phospho-D-glycerate <=> 3-Phospho-D-glycerate (R01518, EC 5.4.2.12). Catalysed by 2,3-bisphosphoglycerate-independent phosphoglycerate mutase: VC82_2150.
* Pyruvate => Phosphoenolpyruvate. ATP + Pyruvate + H2O <=> AMP + Phosphoenolpyruvate + Orthophosphate (R00199, EC 2.7.9.2). Catalysed by pyruvate, water dikinase: VC82_591.
